Organism: Nakamurella multipartita DSM 44233. Proteins placed by automatic annotation (unreviewed entries).

Sub-pathway: (S)-allantoin from urate
Step 1 of 3: factor independent urate hydroxylase (EC 1.7.3.3). Genes: Namu_0238 (C8XJY6), Namu_0250 (C8XJZ7)
  urate + O2 + H2O = 5-hydroxyisourate + H2O2 [RHEA:21368]

Not placed at a step:
Other members. Genes: Namu_0261 (C8XK08)

Pathway: urate degradation (purine metabolism) in Nakamurella multipartita DSM 44233.
